# Caprin2
Organism: Rattus norvegicus (translated from human by orthology)
Evidence: text mining, prediction, high-throughput screens or automatic expansion of pathway diagrams; not curated as such by hand
Identifier: M0R6B1

Text-mined or predicted regulation:
- Transcription factors without a cited paper, each regulates transcription of Caprin2: A0A8I5ZMQ8, E2f4, Egr1, Ets1, Foxa1, Gata2, Hnf4a, Mitf [PAZAR, DoRothEA confidence D]; Tfap2c [HOCOMOCO, PAZAR, DoRothEA confidence C]